Phospholipid metabolism in Butyrivibrio proteoclasticus

Class: Lipid metabolism. Proteins placed by automatic annotation (unreviewed entries).

Member: acyl phosphate:glycerol-3-phosphate acyltransferase (EC 2.3.1.275). Genes: plsY (SAMN04487928_11147, A0A1I5U3W4)
  an acyl phosphate + sn-glycerol 3-phosphate = a 1-acyl-sn-glycero-3-phosphate + phosphate [RHEA:34075]
Member: phosphate acyltransferase (EC 2.3.1.274). Genes: plsX (SAMN04487928_11110, A0A1I5U1T8)
  a fatty acyl-[ACP] + phosphate = an acyl phosphate + holo-[ACP] [RHEA:42292]
